MapMan bin: Nutrient uptake > nitrogen assimilation > nitrate uptake system > nitrate-CPK-NLP signalling network
Species: Zea mays
Database: MapMan bin assignment (PLAZA 5.0)
Identifier: 25.1.2.4
Parent bin: Nutrient uptake > nitrogen assimilation > nitrate uptake system
Child terms with annotated genes: Nutrient uptake > nitrogen assimilation > nitrate uptake system > nitrate-CPK-NLP signalling network > transcription factor (NLP6/7) (3)

Nutrient uptake > nitrogen assimilation > nitrate uptake system > nitrate-CPK-NLP signalling network > transcription factor (NLP6/7) (3):
LOC100381753, LOC103635017, LOC103649534
